External stimuli response > light > red/far red light > FRS-type regulator protein
Arabidopsis thaliana, MapMan bin assignment (Mercator4 X4, Ensembl Plants 39)

Identifier: 26.1.1.5
Parent bin: External stimuli response > light > red/far red light

Genes assigned to this bin (2):
- FAR1
- FHY3 (far-red elongated hypocotyls 3)
